# Purine metabolism - Azoarcus sp. DD4
KEGG pathway azr00230
Organism: Azoarcus sp. DD4 (Prokaryotes > Bacteria > Betaproteobacteria > Azoarcus)
Genes are placed on KEGG's reference pathway by orthology. The organism may not use every step.
Class: Metabolism > Nucleotide metabolism

De novo purine biosynthesis, PRPP + glutamine => IMP (module M00048, complete in this genome)
1) 5-Phospho-alpha-D-ribose 1-diphosphate + L-Glutamine => 5-Phosphoribosylamine. 5-Phosphoribosylamine + Diphosphate + L-Glutamate <=> L-Glutamine + 5-Phospho-alpha-D-ribose 1-diphosphate + H2O (R01072, EC 2.4.2.14). Catalysed by amidophosphoribosyltransferase: CJ010_06365.
2) 5-Phosphoribosylamine => 5'-Phosphoribosylglycinamide. ATP + 5-Phosphoribosylamine + Glycine <=> ADP + Orthophosphate + 5'-Phosphoribosylglycinamide (R04144, EC 6.3.4.13). Catalysed by phosphoribosylamine---glycine ligase: CJ010_18135.
3) 5'-Phosphoribosylglycinamide => 5'-Phosphoribosyl-N-formylglycinamide. 10-Formyltetrahydrofolate + 5'-Phosphoribosylglycinamide <=> Tetrahydrofolate + 5'-Phosphoribosyl-N-formylglycinamide (R04325, EC 2.1.2.2). Catalysed by phosphoribosylglycinamide formyltransferase 1: CJ010_19300. Alternatively: Formate + ATP + 5'-Phosphoribosylglycinamide <=> ADP + Orthophosphate + 5'-Phosphoribosyl-N-formylglycinamide (R06974, EC 6.3.1.21). Catalysed by phosphoribosylglycinamide formyltransferase 2: CJ010_07705.
4) 5'-Phosphoribosyl-N-formylglycinamide => 2-(Formamido)-N1-(5'-phosphoribosyl)acetamidine. ATP + 5'-Phosphoribosyl-N-formylglycinamide + L-Glutamine + H2O <=> ADP + Orthophosphate + 2-(Formamido)-N1-(5'-phosphoribosyl)acetamidine + L-Glutamate (R04463, EC 6.3.5.3). Catalysed by phosphoribosylformylglycinamidine synthase: CJ010_13700.
5) 2-(Formamido)-N1-(5'-phosphoribosyl)acetamidine => Aminoimidazole ribotide. ATP + 2-(Formamido)-N1-(5'-phosphoribosyl)acetamidine <=> ADP + Orthophosphate + Aminoimidazole ribotide (R04208, EC 6.3.3.1). Catalysed by phosphoribosylformylglycinamidine cyclo-ligase: CJ010_19360.
6) Aminoimidazole ribotide => 5-Carboxyamino-1-(5-phospho-D-ribosyl)imidazole. ATP + Aminoimidazole ribotide + HCO3- <=> ADP + Orthophosphate + 5-Carboxyamino-1-(5-phospho-D-ribosyl)imidazole (R07404, EC 6.3.4.18). Catalysed by 5-(carboxyamino)imidazole ribonucleotide synthase: CJ010_08615.
7) 5-Carboxyamino-1-(5-phospho-D-ribosyl)imidazole <=> 1-(5-Phospho-D-ribosyl)-5-amino-4-imidazolecarboxylate (R07405, EC 5.4.99.18). Catalysed by 5-(carboxyamino)imidazole ribonucleotide mutase: purE (CJ010_08610).
8) 1-(5-Phospho-D-ribosyl)-5-amino-4-imidazolecarboxylate <=> 1-(5'-Phosphoribosyl)-5-amino-4-(N-succinocarboxamide)-imidazole. ATP + 1-(5-Phospho-D-ribosyl)-5-amino-4-imidazolecarboxylate + L-Aspartate <=> ADP + Orthophosphate + 1-(5'-Phosphoribosyl)-5-amino-4-(N-succinocarboxamide)-imidazole (R04591, EC 6.3.2.6). Catalysed by phosphoribosylaminoimidazole-succinocarboxamide synthase: CJ010_18005.
9) 1-(5'-Phosphoribosyl)-5-amino-4-(N-succinocarboxamide)-imidazole <=> 1-(5'-Phosphoribosyl)-5-amino-4-imidazolecarboxamide. 1-(5'-Phosphoribosyl)-5-amino-4-(N-succinocarboxamide)-imidazole <=> Fumarate + 1-(5'-Phosphoribosyl)-5-amino-4-imidazolecarboxamide (R04559, EC 4.3.2.2). Catalysed by adenylosuccinate lyase: CJ010_05420.
10) 1-(5'-Phosphoribosyl)-5-amino-4-imidazolecarboxamide => 1-(5'-Phosphoribosyl)-5-formamido-4-imidazolecarboxamide. 10-Formyltetrahydrofolate + 1-(5'-Phosphoribosyl)-5-amino-4-imidazolecarboxamide <=> Tetrahydrofolate + 1-(5'-Phosphoribosyl)-5-formamido-4-imidazolecarboxamide (R04560, EC 2.1.2.3). Catalysed by phosphoribosylaminoimidazolecarboxamide formyltransferase / IMP cyclohydrolase: CJ010_18130.
11) 1-(5'-Phosphoribosyl)-5-formamido-4-imidazolecarboxamide <=> IMP. IMP + H2O <=> 1-(5'-Phosphoribosyl)-5-formamido-4-imidazolecarboxamide (R01127, EC 3.5.4.10). Catalysed by phosphoribosylaminoimidazolecarboxamide formyltransferase / IMP cyclohydrolase: CJ010_18130.

Adenine ribonucleotide degradation, AMP => Urate (module M00958, complete in this genome)
1) AMP => IMP. Reaction R00181. No gene is listed for this step.
2) IMP => Inosine. IMP + H2O <=> Inosine + Orthophosphate (R01126, EC 3.1.3.5). Catalysed by 5'-nucleotidase: CJ010_09160; 5'/3'-nucleotidase: CJ010_06565.
3) From the substrate of step 1: AMP => Adenosine. AMP + H2O <=> Adenosine + Orthophosphate (R00183, EC 3.1.3.5). Catalysed by 5'-nucleotidase: CJ010_09160; 5'/3'-nucleotidase: CJ010_06565.
4) Adenosine => Inosine. Adenosine + H2O <=> Inosine + Ammonia (R01560, EC 3.5.4.4). Catalysed by purine-nucleoside/S-methyl-5'-thioadenosine phosphorylase / adenosine deaminase: CJ010_06145.
5) Inosine <=> Hypoxanthine. Inosine + Orthophosphate <=> Hypoxanthine + alpha-D-Ribose 1-phosphate (R01863, EC 2.4.2.1). Catalysed by purine-nucleoside/S-methyl-5'-thioadenosine phosphorylase / adenosine deaminase: CJ010_06145; purine/pyrimidine-nucleoside phosphorylase: CJ010_13840.
6) Hypoxanthine => Xanthine. Hypoxanthine + NAD+ + H2O <=> Xanthine + NADH + H+ (R01768, EC 1.17.1.4). Catalysed by xanthine dehydrogenase small subunit: xdhA (CJ010_13990); xanthine dehydrogenase large subunit: xdhB (CJ010_13995).
7) Xanthine => Urate. Xanthine + NAD+ + H2O <=> Urate + NADH + H+ (R02103, EC 1.17.1.4). Catalysed by xanthine dehydrogenase small subunit: xdhA; xanthine dehydrogenase large subunit: xdhB.

Guanine ribonucleotide biosynthesis, IMP => GDP,GTP (module M00050, complete in this genome)
1) IMP => Xanthosine 5'-phosphate. IMP + NAD+ + H2O <=> Xanthosine 5'-phosphate + NADH + H+ (R01130, EC 1.1.1.205). Catalysed by IMP dehydrogenase: CJ010_09660.
2) Xanthosine 5'-phosphate => GMP. ATP + Xanthosine 5'-phosphate + Ammonia <=> AMP + Diphosphate + GMP (R01230, EC 6.3.5.2). Catalysed by GMP synthase (glutamine-hydrolysing): CJ010_09665, CJ010_16035. Alternatively: ATP + Xanthosine 5'-phosphate + L-Glutamine + H2O <=> AMP + Diphosphate + GMP + L-Glutamate (R01231, EC 6.3.5.2). Catalysed by GMP synthase (glutamine-hydrolysing): CJ010_09665, CJ010_16035.
3) GMP <=> GDP. ATP + GMP <=> ADP + GDP (R00332, EC 2.7.4.8). Catalysed by guanylate kinase: CJ010_24760.
4) GDP <=> GTP. ATP + GDP <=> ADP + GTP (R00330, EC 2.7.4.6). Catalysed by nucleoside-diphosphate kinase: CJ010_05535.

Adenine ribonucleotide biosynthesis, IMP => ADP,ATP (module M00049, complete in this genome)
1) IMP => N6-(1,2-Dicarboxyethyl)-AMP. GTP + IMP + L-Aspartate <=> GDP + Orthophosphate + N6-(1,2-Dicarboxyethyl)-AMP (R01135, EC 6.3.4.4). Catalysed by adenylosuccinate synthase: CJ010_05610.
2) N6-(1,2-Dicarboxyethyl)-AMP => AMP. N6-(1,2-Dicarboxyethyl)-AMP <=> Fumarate + AMP (R01083, EC 4.3.2.2). Catalysed by adenylosuccinate lyase: CJ010_05420.
3) AMP <=> ADP. ATP + AMP <=> 2 ADP (R00127, EC 2.7.4.3). Catalysed by adenylate kinase: CJ010_09110.
4) ADP <=> ATP. ATP + NDP <=> ADP + Nucleoside triphosphate (R00331, EC 2.7.4.6). Catalysed by nucleoside-diphosphate kinase: CJ010_05535.

Deoxyribonucleotide biosynthesis, ADP/GDP/CDP/UDP => dATP/dGTP/dCTP/dUTP (module M00053, complete in this genome)
1) ADP => dADP. dADP + Thioredoxin disulfide + H2O <=> Thioredoxin + ADP (R02017, EC 1.17.4.1). Catalysed by ribonucleoside-diphosphate reductase alpha chain: CJ010_08795, CJ010_21430; ribonucleoside-diphosphate reductase beta chain: CJ010_21435.
2) dADP <=> dATP. ATP + dADP <=> ADP + dATP (R01137, EC 2.7.4.6). Catalysed by nucleoside-diphosphate kinase: CJ010_05535.
3) New starting compound: GDP => dGDP. dGDP + Thioredoxin disulfide + H2O <=> GDP + Thioredoxin (R02019, EC 1.17.4.1). Catalysed by ribonucleoside-diphosphate reductase alpha chain: CJ010_08795, CJ010_21430; ribonucleoside-diphosphate reductase beta chain: CJ010_21435.
4) dGDP <=> dGTP. ATP + dGDP <=> ADP + dGTP (R01857, EC 2.7.4.6). Catalysed by nucleoside-diphosphate kinase: CJ010_05535.
5) New starting compound: CDP => dCDP. dCDP + Thioredoxin disulfide + H2O <=> Thioredoxin + CDP (R02024, EC 1.17.4.1). Catalysed by ribonucleoside-diphosphate reductase alpha chain: CJ010_08795, CJ010_21430; ribonucleoside-diphosphate reductase beta chain: CJ010_21435.
6) dCDP => dCTP. ATP + dCDP <=> ADP + dCTP (R02326, EC 2.7.4.6). Catalysed by nucleoside-diphosphate kinase: CJ010_05535.
7) New starting compound: UDP => dUDP. dUDP + Thioredoxin disulfide + H2O <=> Thioredoxin + UDP (R02018, EC 1.17.4.1). Catalysed by ribonucleoside-diphosphate reductase alpha chain: CJ010_08795, CJ010_21430; ribonucleoside-diphosphate reductase beta chain: CJ010_21435.
8) dUDP => dUTP. ATP + dUDP <=> ADP + dUTP (R02331, EC 2.7.4.6). Catalysed by nucleoside-diphosphate kinase: CJ010_05535.

Guanine ribonucleotide degradation, GMP => Urate (module M00959, complete in this genome)
1) GMP => Guanosine. GMP + H2O <=> Guanosine + Orthophosphate (R01227, EC 3.1.3.5). Catalysed by 5'-nucleotidase: CJ010_09160; 5'/3'-nucleotidase: CJ010_06565.
2) Guanosine <=> Guanine. Guanosine + Orthophosphate <=> Guanine + alpha-D-Ribose 1-phosphate (R02147, EC 2.4.2.1). Catalysed by purine-nucleoside/S-methyl-5'-thioadenosine phosphorylase / adenosine deaminase: CJ010_06145; purine/pyrimidine-nucleoside phosphorylase: CJ010_13840.
3) Guanine => Xanthine. Guanine + H2O <=> Xanthine + Ammonia (R01676, EC 3.5.4.3). Catalysed by guanine deaminase: guaD (CJ010_14055).
4) Xanthine => Urate. Reaction R02103 (xdhA, xdhB), as in step 7 of module M00958.

Purine degradation, xanthine => urea (module M00546, partly present)
1) Xanthine => Urate. Reaction R02103 (xdhA, xdhB), as in step 7 of module M00958.
2) Urate => 5-Hydroxyisourate. Reaction R02106 or R09514. No gene is listed for this step.
3) 5-Hydroxyisourate => 5-Hydroxy-2-oxo-4-ureido-2,5-dihydro-1H-imidazole-5-carboxylate. 5-Hydroxyisourate + H2O <=> 5-Hydroxy-2-oxo-4-ureido-2,5-dihydro-1H-imidazole-5-carboxylate (R06601, EC 3.5.2.17). Catalysed by 5-hydroxyisourate hydrolase: uraH (CJ010_07155), uraH (CJ010_14585), CJ010_14590.
4) 5-Hydroxy-2-oxo-4-ureido-2,5-dihydro-1H-imidazole-5-carboxylate => (S)-Allantoin. 5-Hydroxy-2-oxo-4-ureido-2,5-dihydro-1H-imidazole-5-carboxylate <=> (S)-Allantoin + CO2 (R06604, EC 4.1.1.97). Catalysed by 2-oxo-4-hydroxy-4-carboxy-5-ureidoimidazoline decarboxylase: uraD (CJ010_07145), uraD (CJ010_14595).
5) (S)-Allantoin <=> Allantoate. (S)-Allantoin + H2O <=> Allantoate (R02425, EC 3.5.2.5). Catalysed by allantoinase: CJ010_07135.
6) Allantoate <=> Urea. Allantoate + H2O <=> (S)-Ureidoglycolate + Urea (R02422, EC 3.5.3.4). Catalysed by allantoicase: alc (CJ010_07105), alc (CJ010_07130).

Further reactions
  D-Ribose 5-phosphate => 5-Phospho-alpha-D-ribose 1-diphosphate. ATP + D-Ribose 5-phosphate <=> AMP + 5-Phospho-alpha-D-ribose 1-diphosphate (R01049, EC 2.7.6.1). Catalysed by ribose-phosphate pyrophosphokinase: CJ010_04675.
  AMP => Adenine. AMP + H2O <=> Adenine + D-Ribose 5-phosphate (R00182, EC 3.2.2.4). Catalysed by AMP nucleosidase: CJ010_00600.
  Adenine => Hypoxanthine. Adenine + H2O <=> Hypoxanthine + Ammonia (R01244, EC 3.5.4.2). Catalysed by adenine deaminase: CJ010_01500.
  Hypoxanthine => IMP. IMP + Diphosphate <=> Hypoxanthine + 5-Phospho-alpha-D-ribose 1-diphosphate (R01132, EC 2.4.2.8). Catalysed by hypoxanthine phosphoribosyltransferase: CJ010_22455.
  dAMP <=> dADP. ATP + dAMP <=> ADP + dADP (R01547, EC 2.7.4.3). Catalysed by adenylate kinase: CJ010_09110.
  dAMP <=> Deoxyadenosine. dAMP + H2O <=> Deoxyadenosine + Orthophosphate (R02088, EC 3.1.3.5). Catalysed by 5'-nucleotidase: CJ010_09160; 5'/3'-nucleotidase: CJ010_06565.
  Adenosine <=> AMP. ATP + Adenosine <=> ADP + AMP (R00185, EC 2.7.1.20). Catalysed by adenosine kinase: CJ010_05200.
  Adenosine <=> Adenine. Adenosine + Orthophosphate <=> Adenine + alpha-D-Ribose 1-phosphate (R01561, EC 2.4.2.1). Catalysed by purine-nucleoside/S-methyl-5'-thioadenosine phosphorylase / adenosine deaminase: CJ010_06145; purine/pyrimidine-nucleoside phosphorylase: CJ010_13840.
  Xanthine => Xanthosine 5'-phosphate. Xanthosine 5'-phosphate + Diphosphate <=> Xanthine + 5-Phospho-alpha-D-ribose 1-diphosphate (R02142, EC 2.4.2.22, 2.4.2.8). Catalysed by hypoxanthine phosphoribosyltransferase: CJ010_22455; xanthine phosphoribosyltransferase: xpt (CJ010_14425).
  Xanthosine 5'-phosphate => Xanthosine. Xanthosine 5'-phosphate + H2O <=> Xanthosine + Orthophosphate (R02719, EC 3.1.3.5). Catalysed by 5'-nucleotidase: CJ010_09160; 5'/3'-nucleotidase: CJ010_06565.
  Xanthosine <=> Xanthine. Xanthosine + Orthophosphate <=> Xanthine + alpha-D-Ribose 1-phosphate (R02297, EC 2.4.2.1). Catalysed by purine/pyrimidine-nucleoside phosphorylase: CJ010_13840.
  (S)-Allantoin <=> (R)(-)-Allantoin (R03925, EC 5.1.99.3). Catalysed by allantoin racemase: CJ010_07120.
  (S)-Ureidoglycolate <=> Urea + Glyoxylate. (S)-Ureidoglycolate <=> Glyoxylate + Urea (R00776, EC 4.3.2.3). Catalysed by ureidoglycolate lyase: CJ010_00185, CJ010_07100, CJ010_07125.
  Urea => HCO3- + Ammonia. Urea + 2 H2O <=> HCO3- + 2 Ammonia (R13420, EC 3.5.1.5). Catalysed by urease subunit alpha: ureC (CJ010_21250); urease subunit beta: CJ010_21255; urease subunit gamma: ureA (CJ010_21260).
  Oxamate => Oxalate + Ammonia. Oxamate + H2O <=> Oxalate + Ammonia (R11617, EC 3.5.1.126). Catalysed by oxamate amidohydrolase: CJ010_01520.
  ADP => P1,P4-Bis(5'-adenosyl)tetraphosphate. ADP + ATP <=> Orthophosphate + P1,P4-Bis(5'-adenosyl)tetraphosphate (R00126, EC 2.7.7.53). Catalysed by sulfate adenylyltransferase (ADP) / ATP adenylyltransferase: CJ010_09390.
  P1,P4-Bis(5'-adenosyl)tetraphosphate => ADP. P1,P4-Bis(5'-adenosyl)tetraphosphate + H2O <=> 2 ADP (R00125, EC 3.6.1.41). Catalysed by bis(5'-nucleosyl)-tetraphosphatase (symmetrical): CJ010_05180.
  ATP => 3',5'-Cyclic AMP. ATP <=> 3',5'-Cyclic AMP + Diphosphate (R00089, EC 4.6.1.1). Catalysed by adenylate cyclase: CJ010_04025, CJ010_21920.
  Guanine => GMP. GMP + Diphosphate <=> Guanine + 5-Phospho-alpha-D-ribose 1-diphosphate (R01229, EC 2.4.2.22, 2.4.2.8). Catalysed by hypoxanthine phosphoribosyltransferase: CJ010_22455; xanthine phosphoribosyltransferase: xpt.
  dGTP => dGMP. dGTP + H2O <=> dGMP + Diphosphate (R01855, EC 3.6.1.-). Catalysed by XTP/dITP diphosphohydrolase: rdgB (CJ010_24810).
  dGMP <=> Deoxyguanosine. dGMP + H2O <=> Deoxyguanosine + Orthophosphate (R01968, EC 3.1.3.5). Catalysed by 5'-nucleotidase: CJ010_09160; 5'/3'-nucleotidase: CJ010_06565.
  dGMP <=> dGDP. ATP + dGMP <=> ADP + dGDP (R02090, EC 2.7.4.8). Catalysed by guanylate kinase: CJ010_24760.
  N6-Succino-2-amino-2'-deoxyadenylate => dZMP. N6-Succino-2-amino-2'-deoxyadenylate <=> dZMP + Fumarate (R12851, EC 4.3.2.2). Catalysed by adenylosuccinate lyase: CJ010_05420.
  dZMP => dZDP. dZMP + ATP <=> dZDP + ADP (R12852, EC 2.7.4.8). Catalysed by guanylate kinase: CJ010_24760.
  dZDP => dZTP. dZDP + ATP <=> dZTP + ADP (R12853, EC 2.7.4.6). Catalysed by nucleoside-diphosphate kinase: CJ010_05535.
  dGTP => Deoxyguanosine. dGTP + H2O <=> Deoxyguanosine + Triphosphate (R01856, EC 3.1.5.1). Catalysed by dGTPase: CJ010_12235, CJ010_22310.
  GTP => Guanosine 3'-diphosphate 5'-triphosphate. ATP + GTP <=> AMP + Guanosine 3'-diphosphate 5'-triphosphate (R00429, EC 2.7.6.5). Catalysed by GTP pyrophosphokinase: CJ010_11805; GTP diphosphokinase / guanosine-3',5'-bis(diphosphate) 3'-diphosphatase: CJ010_24750.
  Guanosine 3'-diphosphate 5'-triphosphate <=> Guanosine 3',5'-bis(diphosphate). Guanosine 3'-diphosphate 5'-triphosphate + H2O <=> Guanosine 3',5'-bis(diphosphate) + Orthophosphate (R03409, EC 3.6.1.11, 3.6.1.40). Catalysed by exopolyphosphatase / guanosine-5'-triphosphate,3'-diphosphate pyrophosphatase: ppx (CJ010_11815).
  Guanosine 3',5'-bis(diphosphate) <=> GDP. Guanosine 3',5'-bis(diphosphate) + H2O <=> GDP + Diphosphate (R00336, EC 3.1.7.2). Catalysed by GTP diphosphokinase / guanosine-3',5'-bis(diphosphate) 3'-diphosphatase: CJ010_24750.
  GTP => 3',5'-Cyclic GMP. GTP <=> 3',5'-Cyclic GMP + Diphosphate (R00434, EC 4.6.1.1). Catalysed by adenylate cyclase: CJ010_04025, CJ010_21920.
  IDP <=> ITP. ATP + IDP <=> ADP + ITP (R00722, EC 2.7.4.6). Catalysed by nucleoside-diphosphate kinase: CJ010_05535.
  ITP => IMP. ITP + H2O <=> IMP + Diphosphate (R00720, EC 3.6.1.66). Catalysed by XTP/dITP diphosphohydrolase: rdgB.
  ADP-ribose => D-Ribose 5-phosphate. ADP-ribose + H2O <=> AMP + D-Ribose 5-phosphate (R01054, EC 3.6.1.13, 3.6.1.-). Catalysed by ADP-ribose diphosphatase: CJ010_08790.
  alpha-D-Ribose 1-phosphate <=> D-Ribose 5-phosphate (R01057, EC 5.4.2.2). Catalysed by phosphomannomutase / phosphoglucomutase: CJ010_17480.
  XTP => Xanthosine 5'-phosphate. XTP + H2O <=> Xanthosine 5'-phosphate + Diphosphate (R02720, EC 3.6.1.66). Catalysed by XTP/dITP diphosphohydrolase: rdgB.
  dIDP <=> dITP. ATP + dIDP <=> ADP + dITP (R03530, EC 2.7.4.6). Catalysed by nucleoside-diphosphate kinase: CJ010_05535.
  dITP => 2'-Deoxyinosine 5'-phosphate. dITP + H2O <=> 2'-Deoxyinosine 5'-phosphate + Diphosphate (R03531, EC 3.6.1.66). Catalysed by XTP/dITP diphosphohydrolase: rdgB.
  3'-AMP => Adenosine. 3'-AMP + H2O <=> Adenosine + Orthophosphate (R01562, EC 3.1.3.6). Catalysed by 5'/3'-nucleotidase: CJ010_06565.
  Guanosine 3'-phosphate => Guanosine. Guanosine 3'-phosphate + H2O <=> Guanosine + Orthophosphate (R02148, EC 3.1.3.6). Catalysed by 5'/3'-nucleotidase: CJ010_06565.
  Sulfate => Adenylyl sulfate. ATP + Sulfate <=> Diphosphate + Adenylyl sulfate (R00529, EC 2.7.7.4). Catalysed by bifunctional enzyme CysN/CysC: cysC (CJ010_21690); sulfate adenylyltransferase subunit 1: CJ010_02870; sulfate adenylyltransferase subunit 2: CJ010_02875.
  Adenylyl sulfate => 3'-Phosphoadenylyl sulfate. ATP + Adenylyl sulfate <=> ADP + 3'-Phosphoadenylyl sulfate (R00509, EC 2.7.1.25). Catalysed by bifunctional enzyme CysN/CysC: cysC.
  Adenylyl sulfate => P1,P4-Bis(5'-adenosyl)tetraphosphate. Adenylyl sulfate + ATP <=> Sulfate + P1,P4-Bis(5'-adenosyl)tetraphosphate (R01618, EC 2.7.7.53). Catalysed by sulfate adenylyltransferase (ADP) / ATP adenylyltransferase: CJ010_09390.

Compounds on the reference map, across all species
ATP; ADP; CO2; Ammonia; AMP; GDP; Glycine; DNA; GTP; RNA; Glyoxylate; 3'-Phosphoadenylyl sulfate; Adenosine 3',5'-bisphosphate; Sulfate; L-Glutamine; ITP; Urea; IDP; D-Ribose 5-phosphate; 5-Phospho-alpha-D-ribose 1-diphosphate; IMP; dATP; GMP; Adenine; Carbamoyl phosphate; dADP; Oxalate; Adenosine; Adenylyl sulfate; Guanine; Hypoxanthine; dGTP; HCO3-; Inosine; ADP-ribose; Deoxyguanosine; dAMP; dGDP; dGMP; Urate; Xanthine; Guanosine; Allantoate; Deoxyadenosine; 3',5'-Cyclic AMP; (S)-Ureidoglycolate; alpha-D-Ribose 1-phosphate; Xanthosine 5'-phosphate; XTP; Oxalureate; 3',5'-Cyclic GMP; Guanosine 3',5'-bis(diphosphate); P1,P4-Bis(5'-adenosyl)tetraphosphate; P1,P4-Bis(5'-guanosyl) tetraphosphate; dIDP; dITP; 3'-AMP; Oxamate; Xanthosine; (S)-Ureidoglycine; (R)(-)-Allantoin; (S)-Allantoin; 2',3'-Cyclic AMP; N-Formiminoglycine; 5-Phosphoribosylamine; Aminoimidazole ribotide; Adenosine tetraphosphate; Inosine 5'-tetraphosphate; N6-(1,2-Dicarboxyethyl)-AMP; 5'-Phosphoribosylglycinamide; 5-Amino-4-imidazolecarboxyamide; 5'-Phosphoribosyl-N-formylglycinamide; P1,P4-Bis(5'-xanthosyl) tetraphosphate; Guanosine 3'-diphosphate 5'-triphosphate; 2-(Formamido)-N1-(5'-phosphoribosyl)acetamidine; 1-(5'-Phosphoribosyl)-5-amino-4-imidazolecarboxamide; 1-(5'-Phosphoribosyl)-5-formamido-4-imidazolecarboxamide; 1-(5-Phospho-D-ribosyl)-5-amino-4-imidazolecarboxylate; 1-(5'-Phosphoribosyl)-5-amino-4-(N-succinocarboxamide)-imidazole; 5-Aminoimidazole; Deoxyinosine; Urate-3-ribonucleoside; 5-Ureido-4-imidazole carboxylate; 5-Amino-4-imidazole carboxylate; Acetyl adenylate; Guanosine 3'-phosphate; 2',3'-Cyclic GMP; Imidazolone; 2'-Deoxyinosine 5'-phosphate; P1,P3-Bis(5'-adenosyl) triphosphate; 5'-Benzoylphosphoadenosine; 5'-Butyrylphosphoinosine; 5-Hydroxyisourate; 5-Hydroxy-2-oxo-4-ureido-2,5-dihydro-1H-imidazole-5-carboxylate; 5-Carboxyamino-1-(5-phospho-D-ribosyl)imidazole; N6-Succino-2-amino-2'-deoxyadenylate; dZMP; dZDP; dZTP; 8-Hydroxyadenine; 2,8-Dihydroxyadenine

Modules complete in this genome
  De novo purine biosynthesis, PRPP + glutamine => IMP (M00048)
  Adenine ribonucleotide biosynthesis, IMP => ADP,ATP (M00049)
  Guanine ribonucleotide biosynthesis, IMP => GDP,GTP (M00050)
  Deoxyribonucleotide biosynthesis, ADP/GDP/CDP/UDP => dATP/dGTP/dCTP/dUTP (M00053)
  PRPP biosynthesis, ribose-5P => PRPP (M00005)
  Guanine ribonucleotide degradation, GMP => Urate (M00959)
  Adenine ribonucleotide degradation, AMP => Urate (M00958)

Related pathways
  Pentose phosphate pathway; Arginine biosynthesis; Alanine, aspartate and glutamate metabolism; Glycine, serine and threonine metabolism; Histidine metabolism; Glyoxylate and dicarboxylate metabolism; Thiamine metabolism; Riboflavin metabolism; Folate biosynthesis
